Organism: Pseudidiomarina insulisalsae. Proteins placed by automatic annotation (unreviewed entries).

Sub-pathway: dTMP from thymine
Step 1 of 2: thymidine phosphorylase (EC 2.4.2.4); pyrimidine-nucleoside phosphorylase (EC 2.4.2.2). Genes: deoA (CWI71_11725, A0A432Y8K7)
  thymidine + phosphate = 2-deoxy-alpha-D-ribose 1-phosphate + thymine [RHEA:16037]

Pathway: dTMP biosynthesis via salvage pathway (pyrimidine metabolism) in Pseudidiomarina insulisalsae.
